Target: Dlg5
Organism: Rattus norvegicus (translated from human by orthology)
Evidence: text mining, prediction, high-throughput screens or automatic expansion of pathway diagrams; not curated as such by hand
Identifier: A0A8I6GLX4

Text-mined or predicted regulation:
1. Transcription factors without a cited paper, each regulates transcription of Dlg5: A0A8I5ZMQ8, A6IHU9, E2f4, Egr1, Ets1, Fos, Foxa1, Gata2, Gata3, Hnf4a, Tfap2c, Tp53 [PAZAR, DoRothEA confidence D]; A6JXS1, E2f6, Mnt, Thap1, Znf24 [ReMap, DoRothEA confidence D]; Zfp263 [PAZAR, ReMap, DoRothEA confidence B]